Base excision repair - Necator americanus (New World hookworm)
KEGG pathway nai03410
Organism: Necator americanus (New World hookworm) (Eukaryotes > Animals > other Ecdysozoa > Nematodes)
The steps and any description are KEGG's general ones. This genome's genes are matched to them by orthology.
Class: Genetic Information Processing > Replication and repair

Genes
- NECAME_00672: hypothetical protein [K03660; EC 3.2.2.-, 4.2.99.18]
- NECAME_16444: hypothetical protein [K10773; EC 3.2.2.-, 4.2.99.18]
- NECAME_03885: putative uracil-DNA glycosylase [K03648; EC 3.2.2.27]
- NECAME_00797: exodeoxyribonuclease III [K10771; EC 3.1.11.2]
- NECAME_09486: apurinic endonuclease [K10771; EC 3.1.11.2]
- NECAME_15344: DNA 3'-phosphatase [K08073; EC 3.1.3.32, 2.7.1.78]
- NECAME_14497: Tyrosyl-DNA phosphodiesterase [K10862; EC 3.1.4.-]
- NECAME_11660: Poly(ADP-ribose) polymerase catalytic domain protein [K24070; EC 2.4.2.30]
- NECAME_11975: Poly(ADP-ribose) polymerase catalytic domain protein [K24070; EC 2.4.2.30]
- NECAME_10812: poly glycohydrolase [K07759; EC 3.2.1.143]
- NECAME_15184: DNA polymerase [K02327; EC 2.7.7.7]
- NECAME_07448: DNA polymerase epsilon subunit
- NECAME_16908: nucleic acid-binding domain protein [K02325; EC 2.7.7.7]
- NECAME_09418: hypothetical protein [K02326; EC 2.7.7.7]
- NECAME_15665: hypothetical protein [K02326; EC 2.7.7.7]
- NECAME_08727: hypothetical protein [K03506; EC 2.7.7.7]
- NECAME_07595: proliferating cell nuclear antigen [K04802]
- NECAME_09309: replication factor RFC1 domain protein [K10754]
